Organism: Triticum turgidum
Source: MapMan bin assignment (PLAZA 5.0)

Genes assigned to this bin (2):
- TRITD6Av1G131860
- TRITD6Bv1G126310

MapMan bin: Photosynthesis > photophosphorylation > photosystem II > repair and reassembly cycle > assembly factor (HHL1)
Identifier: 1.1.1.4.6
Parent bin: Photosynthesis > photophosphorylation > photosystem II > repair and reassembly cycle
